A KEGG organism pathway
Organism: Solicola gregarius (Prokaryotes > Bacteria > Actinomycetota > Solicola)
Genes are placed on KEGG's reference pathway by orthology. The organism may not use every step.

Reaction sequence 1:
(1) UDP-glucose <=> UDP-alpha-D-galactose (R00291, EC 5.1.3.2). Catalysed by UDP-glucose 4-epimerase: L0C25_07685, galE (L0C25_18285).
(2) UDP-alpha-D-galactose <=> UDP-alpha-D-galactofuranose (R00505, EC 5.4.99.9). Catalysed by UDP-galactopyranose mutase: glf (L0C25_15935).

Reaction sequence 2 (genes listed for only part of it):
(1) D-Galactose <=> alpha-D-Galactose (R10619, EC 5.1.3.3). Catalysed by aldose 1-epimerase: L0C25_11180.
(2) alpha-D-Galactose => alpha-D-Galactose 1-phosphate. ATP + alpha-D-Galactose <=> ADP + alpha-D-Galactose 1-phosphate (R01092, EC 2.7.1.6). Catalysed by galactokinase: galK (L0C25_15455).
(3) alpha-D-Galactose 1-phosphate + UDP-glucose <=> UDP-alpha-D-galactose + D-Glucose 1-phosphate. Reaction R00955. No gene is listed for this step.
(4) UDP-alpha-D-galactose <=> UDP-glucose. Reaction R00291 (L0C25_07685, galE), as in step 1 of reaction sequence 1.

Further reactions:
- D-Tagatose 6-phosphate <=> D-Tagatose 1,6-bisphosphate. D-Tagatose 6-phosphate + ATP <=> D-Tagatose 1,6-bisphosphate + ADP (R03236, EC 2.7.1.11). Catalysed by ATP-dependent phosphofructokinase / diphosphate-dependent phosphofructokinase: L0C25_23220.
- alpha-D-Glucose <=> alpha-D-Glucose 6-phosphate. ATP + alpha-D-Glucose <=> ADP + alpha-D-Glucose 6-phosphate (R01786, EC 2.7.1.2). Catalysed by glucokinase: L0C25_16565, L0C25_23285, L0C25_23290.
- Sucrose => D-Glucose + D-Fructose. Sucrose + H2O <=> D-Fructose + D-Glucose (R00801, EC 3.2.1.20). Catalysed by alpha-glucosidase: L0C25_06345.
- D-Glucose 1-phosphate <=> UDP-glucose. UTP + D-Glucose 1-phosphate <=> Diphosphate + UDP-glucose (R00289, EC 2.7.7.9). Catalysed by UTP--glucose-1-phosphate uridylyltransferase: L0C25_06075.
- D-Glucose 1-phosphate <=> alpha-D-Glucose 6-phosphate (R00959, EC 5.4.2.2). Catalysed by phosphoglucomutase: pgm (L0C25_08070).

This pathway is Galactose metabolism - Solicola gregarius.
KEGG pathway sgrg00052
Class: Metabolism > Carbohydrate metabolism

Modules complete in this genome:
- UDP-Galf biosynthesis, UDP-Glc => UDP-Galf (M01004)
